CDP-diacylglycerol biosynthesis in Clupea harengus

Class: Phospholipid metabolism. Proteins placed by automatic annotation (unreviewed entries).

Sub-pathway: CDP-diacylglycerol from sn-glycerol 3-phosphate
Step 1 of 3: glycerol-3-phosphate 1-O-acyltransferase (EC 2.3.1.15). Genes: gpam (A0A6P8GI05)
  sn-glycerol 3-phosphate + an acyl-CoA = a 1-acyl-sn-glycero-3-phosphate + CoA [RHEA:15325]
  sn-glycerol 3-phosphate + hexadecanoyl-CoA = 1-hexadecanoyl-sn-glycero-3-phosphate + CoA [RHEA:35723]
  sn-glycerol 3-phosphate + (9Z)-octadecenoyl-CoA = 1-(9Z-octadecenoyl)-sn-glycero-3-phosphate + CoA [RHEA:37199]
  dodecanoyl-CoA + sn-glycerol 3-phosphate = 1-dodecanoyl-sn-glycerol 3-phosphate + CoA [RHEA:35727]
  (9Z,12Z)-octadecadienoyl-CoA + sn-glycerol 3-phosphate = 1-(9Z,12Z)-octadecadienoyl-sn-glycero-3-phosphate + CoA [RHEA:37203]
  sn-glycerol 3-phosphate + octadecanoyl-CoA = 1-octadecanoyl-sn-glycero-3-phosphate + CoA [RHEA:37195]
  1-acyl-sn-glycero-3-phospho-(1'-sn-glycerol) + an acyl-CoA = a 1,2-diacyl-sn-glycero-3-phospho-(1'-sn-glycerol) + CoA [RHEA:33203]
Step 1 of 3: glycerol-3-phosphate 1-O-acyltransferase (EC 2.3.1.15). Genes: gpam (A0A6P8GME3)
  sn-glycerol 3-phosphate + an acyl-CoA = a 1-acyl-sn-glycero-3-phosphate + CoA [RHEA:15325]
  sn-glycerol 3-phosphate + hexadecanoyl-CoA = 1-hexadecanoyl-sn-glycero-3-phosphate + CoA [RHEA:35723]
  sn-glycerol 3-phosphate + (9Z)-octadecenoyl-CoA = 1-(9Z-octadecenoyl)-sn-glycero-3-phosphate + CoA [RHEA:37199]
  (9Z,12Z)-octadecadienoyl-CoA + sn-glycerol 3-phosphate = 1-(9Z,12Z)-octadecadienoyl-sn-glycero-3-phosphate + CoA [RHEA:37203]
  dodecanoyl-CoA + sn-glycerol 3-phosphate = 1-dodecanoyl-sn-glycerol 3-phosphate + CoA [RHEA:35727]
  sn-glycerol 3-phosphate + octadecanoyl-CoA = 1-octadecanoyl-sn-glycero-3-phosphate + CoA [RHEA:37195]
  1-acyl-sn-glycero-3-phospho-(1'-sn-glycerol) + an acyl-CoA = a 1,2-diacyl-sn-glycero-3-phospho-(1'-sn-glycerol) + CoA [RHEA:33203]
Step 3 of 3: phosphatidate cytidylyltransferase (EC 2.7.7.41). Genes: tamm41 (A0A6P3W470)
  a 1,2-diacyl-sn-glycero-3-phosphate + CTP + H(+) = a CDP-1,2-diacyl-sn-glycerol + diphosphate [RHEA:16229]
Step 3 of 3: phosphatidate cytidylyltransferase (EC 2.7.7.41). Genes: cds2 (A0A6P3VGV3)
  a 1,2-diacyl-sn-glycero-3-phosphate + CTP + H(+) = a CDP-1,2-diacyl-sn-glycerol + diphosphate [RHEA:16229]
  1-hexadecanoyl-2-(5Z,8Z,11Z,14Z-eicosatetraenoyl)-sn-glycero-3-phosphate + CTP + H(+) = 1-hexadecanoyl-2-(5Z,8Z,11Z,14Z-eicosatetraenoyl)-sn-glycero-3-cytidine-5'-diphosphate + diphosphate [RHEA:45652]
  1,2-di-(9Z-octadecenoyl)-sn-glycero-3-phosphate + CTP + H(+) = 1,2-di-(9Z-octadecenoyl)-sn-glycero-3-cytidine-5'-diphosphate + diphosphate [RHEA:45676]
  1-octadecanoyl-2-(4Z,7Z,10Z,13Z,16Z,19Z-docosahexaenoyl)-sn-glycero-3-phosphate + CTP + H(+) = 1-octadecanoyl-2-(4Z,7Z,10Z,13Z,16Z,19Z-docosahexaenoyl)-sn-glycero-3-cytidine-5'-diphosphate + diphosphate [RHEA:45668]
  1-octadecanoyl-2-(9Z-octadecenoyl)-sn-glycero-3-phosphate + CTP + H(+) = 1-octadecanoyl-2-(9Z-octadecenoyl)-sn-glycero-3-cytidine-5'-diphosphate + diphosphate [RHEA:45664]
  1-octadecanoyl-2-(9Z,12Z-octadecadienoyl)-sn-glycero-3-phosphate + CTP + H(+) = 1-octadecanoyl-2-(9Z,12Z-octadecadienoyl)-sn-glycero-3-cytidine-5'-diphosphate + diphosphate [RHEA:45660]
  1,2-di-(9Z,12Z-octadecadienoyl)-sn-glycero-3-phosphate + CTP + H(+) = 1,2-di-(9Z,12Z-octadecadienoyl)-sn-glycero-3-cytidine-5'-diphosphate + diphosphate [RHEA:45672]
  1-octadecanoyl-2-(5Z,8Z,11Z,14Z-eicosatetraenoyl)-sn-glycero-3-phosphate + CTP + H(+) = 1-octadecanoyl-2-(5Z,8Z,11Z,14Z-eicosatetraenoyl)-sn-glycero-3-cytidine-5'-diphosphate + diphosphate [RHEA:45648]
  1,2-di-(5Z,8Z,11Z,14Z)-eicosatetraenoyl-sn-glycero-3-phosphate + CTP + H(+) = 1,2-di-(5Z,8Z,11Z,14Z-eicosatetraenoyl)-sn-glycero-3-cytidine-5'-diphosphate + diphosphate [RHEA:45656]
Step 3 of 3: phosphatidate cytidylyltransferase (EC 2.7.7.41). Genes: cds1 (A0A6P3VYF1)
  a 1,2-diacyl-sn-glycero-3-phosphate + CTP + H(+) = a CDP-1,2-diacyl-sn-glycerol + diphosphate [RHEA:16229]
  1,2-di-(9Z-octadecenoyl)-sn-glycero-3-phosphate + CTP + H(+) = 1,2-di-(9Z-octadecenoyl)-sn-glycero-3-cytidine-5'-diphosphate + diphosphate [RHEA:45676]
  1-hexadecanoyl-2-(5Z,8Z,11Z,14Z-eicosatetraenoyl)-sn-glycero-3-phosphate + CTP + H(+) = 1-hexadecanoyl-2-(5Z,8Z,11Z,14Z-eicosatetraenoyl)-sn-glycero-3-cytidine-5'-diphosphate + diphosphate [RHEA:45652]
  1-octadecanoyl-2-(4Z,7Z,10Z,13Z,16Z,19Z-docosahexaenoyl)-sn-glycero-3-phosphate + CTP + H(+) = 1-octadecanoyl-2-(4Z,7Z,10Z,13Z,16Z,19Z-docosahexaenoyl)-sn-glycero-3-cytidine-5'-diphosphate + diphosphate [RHEA:45668]
  1-octadecanoyl-2-(5Z,8Z,11Z,14Z-eicosatetraenoyl)-sn-glycero-3-phosphate + CTP + H(+) = 1-octadecanoyl-2-(5Z,8Z,11Z,14Z-eicosatetraenoyl)-sn-glycero-3-cytidine-5'-diphosphate + diphosphate [RHEA:45648]
  1-octadecanoyl-2-(9Z,12Z-octadecadienoyl)-sn-glycero-3-phosphate + CTP + H(+) = 1-octadecanoyl-2-(9Z,12Z-octadecadienoyl)-sn-glycero-3-cytidine-5'-diphosphate + diphosphate [RHEA:45660]
  1-octadecanoyl-2-(9Z-octadecenoyl)-sn-glycero-3-phosphate + CTP + H(+) = 1-octadecanoyl-2-(9Z-octadecenoyl)-sn-glycero-3-cytidine-5'-diphosphate + diphosphate [RHEA:45664]
  1,2-di-(5Z,8Z,11Z,14Z)-eicosatetraenoyl-sn-glycero-3-phosphate + CTP + H(+) = 1,2-di-(5Z,8Z,11Z,14Z-eicosatetraenoyl)-sn-glycero-3-cytidine-5'-diphosphate + diphosphate [RHEA:45656]
  1,2-di-(9Z,12Z-octadecadienoyl)-sn-glycero-3-phosphate + CTP + H(+) = 1,2-di-(9Z,12Z-octadecadienoyl)-sn-glycero-3-cytidine-5'-diphosphate + diphosphate [RHEA:45672]
